One subsystem of EMBL GEMs Flammeovirga pacifica WPAGA1, a genome-scale metabolic model of Flammeovirga pacifica WPAGA1: 21 reactions and 15 genes.
The model file names no subsystems; reactions are grouped by the subsystem or pathway that their identifiers have in BiGG, VMH, KEGG or MetaCyc, so a group may be only a fragment of its pathway.

reaction | equation | compartment | EC | gene rule | PMID
Homoserine O trans acetylase | Acetyl-CoA + L-Homoserine <-> CoA + O Acetyl L homoserine | cytosol | 2.3.1.31 | WP_044218211.1 or WP_044218841.1 | -
O acetylhomoserine  thiol  lyase | Hydrogen sulfide + O Acetyl L homoserine -> Acetate + H+ + L-Homocysteine | cytosol | 2.5.1.49 | WP_044218211.1 or WP_044229128.1 | -
Adenosylhomocysteinase | S-Adenosyl-L-homocysteine + H2O <-> Adenosine + L-Homocysteine | cytosol | 3.3.1.1 | WP_084812185.1 | -
Cystathionine beta synthase | L-Homocysteine + L-Serine -> L-Cystathionine + H2O | cytosol | 4.2.1.22 | WP_044226104.1 | -
Cystathionine g lyase | L-Cystathionine + H2O -> 2-Oxobutanoate + L-Cysteine + Ammonium | cytosol | 4.4.1.1 | WP_044229128.1 | -
Metb1 | L-Cysteine + O Acetyl L homoserine -> Acetate + L-Cystathionine + H+ | cytosol | 2.5.1.48 | WP_044229128.1 | -
Cystathionine b-lyase | L-Cystathionine + H2O -> L-Homocysteine + Ammonium + Pyruvate | cytosol | 4.4.1.8 | WP_044218211.1 or WP_044224435.1 | -
Homocysteine S-methyltransferase | S-Adenosyl-L-methionine + L-Homocysteine -> S-Adenosyl-L-homocysteine + H+ + L-Methionine | cytosol | 2.1.1.10 | WP_044228696.1 | -
Cytosine 5 methyltransferase | S-Adenosyl-L-methionine + Cytosine <-> S-Adenosyl-L-homocysteine + H+ + 5-Methylcytosine | cytosol | 2.1.1.37 | - | -
Methionine adenosyltransferase | ATP + H2O + L-Methionine -> S-Adenosyl-L-methionine + Phosphate + Diphosphate | cytosol | 2.5.1.6 | WP_044220229.1 | -
Methionine g lyase | H2O + L-Methionine -> 2-Oxobutanoate + Ammonium + Methanethiol | cytosol | 4.4.1.11 | WP_044223473.1 | -
Methionine oxidation (spontaneous) | Hydrogen peroxide + L-Methionine -> H2O + L-Methionine Sulfoxide | cytosol | - | none (spontaneous) | -
L-methionine-S-oxide reductase | L-Methionine Sulfoxide + Reduced thioredoxin -> H2O + L-Methionine + Oxidized thioredoxin | cytosol | 1.8.4.14 | WP_044218368.1 or WP_044222214.1 or (WP_044222201.1 and WP_044222214.1) or (WP_044222214.1 and WP_044225035.1) | -
Methionine oxidation 2 (spontaneous) | Hydrogen peroxide + L-Methionine -> H2O + L-methionine-R-sulfoxide | cytosol | - | none (spontaneous) | -
L-methionine-R-sulfoxide reductase | L-methionine-R-sulfoxide + Reduced thioredoxin -> H2O + L-Methionine + Oxidized thioredoxin | cytosol | 1.8.4.14 | WP_044218368.1 | -
Methionine synthase | 5-Methyltetrahydrofolate + L-Homocysteine -> H+ + L-Methionine + 5,6,7,8-Tetrahydrofolate | cytosol | 2.1.1.13 | WP_044221730.1 or WP_044226808.1 | -
METS | 5-Methyltetrahydrofolate + L-Homocysteine -> L-Methionine + 5,6,7,8-Tetrahydrofolate | cytosol | 2.1.1.13 | WP_044221730.1 or WP_044226808.1 | -
O-succinylhomoserine lyase (L-cysteine) | L-Cysteine + O-Succinyl-L-homoserine -> L-Cystathionine + H+ + Succinate | cytosol | 2.5.1.48 | WP_044218211.1 or WP_044229128.1 | -
Homoserine O-succinyltransferase | L-Homoserine + Succinyl-CoA -> CoA + O-Succinyl-L-homoserine | cytosol | 2.3.1.46 | - | -
O-succinylhomoserine lyase (H2S) | Hydrogen sulfide + O-Succinyl-L-homoserine -> H+ + L-Homocysteine + Succinate | cytosol | 2.5.1.48 | WP_044218211.1 or WP_044229128.1 | -
O succinylhomoserine lyase  elimination   reversible | H2O + O-Succinyl-L-homoserine -> 2-Oxobutanoate + H+ + Ammonium + Succinate | cytosol | 4.2.99.9 | WP_044229128.1 | -

Subsystem: Methionine Metabolism